Pathway: Carbapenem biosynthesis - Natrinema pallidum
KEGG pathway npl00332
Organism: Natrinema pallidum (Prokaryotes > Archaea > Methanobacteriota > Natrinema)
The steps and any description are KEGG's general ones. This genome's genes are matched to them by orthology.
Class: Metabolism > Biosynthesis of other secondary metabolites

[Reactions]
  L-Glutamate => L-Glutamyl 5-phosphate. ATP + L-Glutamate <=> ADP + L-Glutamyl 5-phosphate (R00239, EC 2.7.2.11). Catalysed by glutamate 5-kinase: proB (FGF80_06380).
  L-Glutamyl 5-phosphate => L-Glutamate 5-semialdehyde. L-Glutamate 5-semialdehyde + Orthophosphate + NADP+ <=> L-Glutamyl 5-phosphate + NADPH + H+ (R03313, EC 1.2.1.41). Catalysed by glutamate-5-semialdehyde dehydrogenase: FGF80_06375.
